Organism: Pseudomonas laurentiana. Proteins placed by automatic annotation (unreviewed entries).

Sub-pathway: 5-phospho-alpha-D-ribose 1-diphosphate from D-ribose 5-phosphate (route I)
Step 1 of 1: ribose-phosphate diphosphokinase (EC 2.7.6.1). Genes: prs (G3O07_10225, A0A6I5RQU7)
  D-ribose 5-phosphate + ATP = 5-phospho-alpha-D-ribose 1-diphosphate + AMP + H(+) [RHEA:15609]

Pathway: 5-phospho-alpha-D-ribose 1-diphosphate biosynthesis (metabolic intermediate biosynthesis) in Pseudomonas laurentiana.
